EMBL GEMs Domibacillus tundrae PAMC 80007: Murein Recycling
Organism: Domibacillus tundrae PAMC 80007
4 reactions and 4 genes.
The model file names no subsystems; reactions are grouped by the subsystem or pathway that their identifiers have in BiGG, VMH, KEGG or MetaCyc, so a group may be only a fragment of its pathway.

1. L-alanyl-gamma-L-glutamate peptidase, EC 3.4.13.18
   L-alanine-L-glutamate + H2O -> L-Alanine + L-Glutamate  (cytosol)
   Genes: WP_046180444.1

2. Murein lytic transglycosylase (murein4p3p) (periplasm)
   Two linked disacharide tetrapeptide and tripeptide murein units (uncrosslinked, middle of chain) -> N-Acetyl-D-glucosamine(anhydrous)N-Acetylmuramyl-tripeptide + N-Acetyl-D-glucosamine(anhydrous)N-Acetylmuramyl-tetrapeptide  (periplasm)
   Genes: WP_046181172.1 or WP_082091520.1

3. N-Acetyl-D-glucosamine(anhydrous)N-Acetylmuramyl-tripeptide amidase (periplasm)
   N-Acetyl-D-glucosamine(anhydrous)N-Acetylmuramyl-tripeptide + H2O -> L-alanine-D-glutamate-meso-2,6-diaminoheptanedioate + N-Acetyl-D-glucosamine(anhydrous)N-Acetylmuramic acid  (periplasm)
   Genes: WP_052728515.1

4. N-Acetyl-D-glucosamine(anhydrous)N-Acetylmuramyl-tetrapeptide amidase (periplasm)
   N-Acetyl-D-glucosamine(anhydrous)N-Acetylmuramyl-tetrapeptide + H2O -> L-alanine-D-glutamate-meso-2,6-diaminoheptanedioate-D-alanine + N-Acetyl-D-glucosamine(anhydrous)N-Acetylmuramic acid  (periplasm)
   Genes: WP_052728515.1

Genes: WP_052728515.1, WP_046180444.1, WP_046181172.1, WP_082091520.1